Starch and sucrose metabolism in Clostridium citroniae WAL 17108
Subsystem of EMBL GEMs Clostridium citroniae WAL 17108, a genome-scale metabolic model of Clostridium citroniae WAL 17108. It holds 3 reactions and 3 genes.
The model file names no subsystems; reactions are grouped by the subsystem or pathway that their identifiers have in BiGG, VMH, KEGG or MetaCyc, so a group may be only a fragment of its pathway.

- H2O + Cellobiose => 2 D-Glucose in the cytosol. Beta-glucosidase (EC 3.2.1.74), encoded by WP_082197735.1.
- ATP + H2O + Cellobiose => ADP + D-Glucose 6-phosphate + D-Glucose + H+ in the cytosol. Beta-glucoside kinase, encoded by WP_007859962.1.
- H2O + Maltose => 2 D-Glucose in the cytosol. Alpha glucosidase (EC 3.2.1.20), encoded by malQ.

Genes: WP_082197735.1, WP_007859962.1, malQ